Organism: Strongylocentrotus purpuratus. Proteins placed by automatic annotation (unreviewed entries).

Sub-pathway: acetoacetate and fumarate from L-phenylalanine
Step 1 of 6: phenylalanine 4-monooxygenase (EC 1.14.16.1). Genes: LOC581035 (A0A7M7P0G2), LOC115925164 (A0A7M7P0M5)
  (6R)-L-erythro-5,6,7,8-tetrahydrobiopterin + L-phenylalanine + O2 = (4aS,6R)-4a-hydroxy-L-erythro-5,6,7,8-tetrahydrobiopterin + L-tyrosine [RHEA:20273]
Step 2 of 6: tyrosine transaminase (EC 2.6.1.5); aromatic-amino-acid transaminase (EC 2.6.1.57). Genes: LOC592114 (A0A7M7TH59)
  L-tyrosine + 2-oxoglutarate = 3-(4-hydroxyphenyl)pyruvate + L-glutamate [RHEA:15093]
Step 5 of 6: maleylacetoacetate isomerase (EC 5.2.1.2). Genes: LOC580863 (A0A7M7HGI6)
  4-maleylacetoacetate = 4-fumarylacetoacetate [RHEA:14817]
Step 6 of 6: fumarylacetoacetase (EC 3.7.1.2). Genes: LOC582493 (A0A7M7RCL6)
  4-fumarylacetoacetate + H2O = acetoacetate + fumarate + H(+) [RHEA:10244]

Not placed at a step:
Other members. Genes: LOC575623 (A0A7M7PHE0), LOC115928480 (A0A7M7PHK4)

Pathway: L-phenylalanine degradation (amino-acid degradation) in Strongylocentrotus purpuratus.
